Coenzyme A biosynthesis in Pseudoalteromonas arctica

Class: Cofactor biosynthesis. Proteins placed by automatic annotation (unreviewed entries).

Sub-pathway: CoA from (R)-pantothenate
Step 1 of 5: pantothenate kinase (EC 2.7.1.33). Genes: coaX (HHO47_18500, A0A7Y0DXQ8)
  (R)-pantothenate + ATP = (R)-4'-phosphopantothenate + ADP + H(+) [RHEA:16373]
Step 3 of 5: phosphopantothenoylcysteine decarboxylase (EC 4.1.1.36); phosphopantothenate--cysteine ligase (CTP) (EC 6.3.2.5). Genes: coaBC (HHO47_12270, A0A7Y0DTY6)
  N-[(R)-4-phosphopantothenoyl]-L-cysteine + H(+) = (R)-4'-phosphopantetheine + CO2 [RHEA:16793]
  (R)-4'-phosphopantothenate + L-cysteine + CTP = N-[(R)-4-phosphopantothenoyl]-L-cysteine + CMP + diphosphate + H(+) [RHEA:19397]
Step 4 of 5: pantetheine-phosphate adenylyltransferase (EC 2.7.7.3). Genes: coaD (HHO47_10035, A0A7Y0HC80)
  (R)-4'-phosphopantetheine + ATP + H(+) = 3'-dephospho-CoA + diphosphate [RHEA:19801]
Step 5 of 5: dephospho-CoA kinase (EC 2.7.1.24). Genes: coaE (HHO47_09890, A0A7Y0HDH3)
  3'-dephospho-CoA + ATP = ADP + CoA + H(+) [RHEA:18245]
